One subsystem of Gudongella_oleilytica_strain_W6 (FreilichLab/Supplementary_methanogenesis), a genome-scale metabolic model of Gudongella oleilytica: 7 reactions and 2 genes.
The model file names no subsystems; reactions are grouped by the subsystem or pathway that their identifiers have in BiGG, VMH, KEGG or MetaCyc, so a group may be only a fragment of its pathway.

- NAD + H2O + 3-Methylsalicylaldehyde <-> NADH + 3-Methylsalicylate + 2 H+ in the cytosol_0. rxn04723 (EC 1.2.1.-), encoded by fig_6666666_941699_peg_232.
- NAD + 1-Naphthalenemethanol <-> NADH + 1-Naphthaldehyde + H+ in the cytosol_0. 1 hydroxymethylnaphthalene NAD plus oxidoreductase (EC 1.1.1.1), encoded by fig_6666666_941699_peg_151.
- NAD + H2O + 1-Naphthaldehyde <-> NADH + 1-Naphthoic acid + 2 H+ in the cytosol_0. rxn04727 (EC 1.2.1.-), encoded by fig_6666666_941699_peg_232.
- NAD + H2O + Salicylaldehyde <-> NADH + SALC + 2 H+ in the cytosol_0. salicylaldehyde:NAD+ oxidoreductase (EC 1.2.1.-, 1.2.1.65), encoded by fig_6666666_941699_peg_232.
- NAD + (2-Naphthyl)methanol <-> NADH + 2-Naphthaldehyde + H+ in the cytosol_0. 2 naphthylmethanol NAD plus oxidoreductase (EC 1.1.1.1), encoded by fig_6666666_941699_peg_151.
- NAD + 2-Naphthaldehyde + H2O <-> NADH + 2-Naphthoic acid + 2 H+ in the cytosol_0. rxn04737 (EC 1.2.1.-), encoded by fig_6666666_941699_peg_232.
- NAD + H2O + 4-Hydroxymethylsalicylaldehyde <-> NADH + 4-Hydroxymethylsalicylate + 2 H+ in the cytosol_0. rxn04744 (EC 1.2.1.-), encoded by fig_6666666_941699_peg_232.

Subsystem: Naphthalene degradation